Mismatch repair - Acinetobacter wuhouensis
KEGG pathway awu03430
Organism: Acinetobacter wuhouensis (Prokaryotes > Bacteria > other Gammaproteobacteria > Acinetobacter)
Genes are placed on KEGG's reference pathway by orthology. The organism may not use every step.
Class: Genetic Information Processing > Replication and repair

DNA mismatch repair (MMR) is a highly conserved biological pathway that plays a key role in maintaining genomic stability. MMR corrects DNA mismatches generated during DNA replication, thereby preventing mutations from becoming permanent in dividing cells. MMR also suppresses homologous recombination and was recently shown to play a role in DNA damage signaling. Defects in MMR are associated with genome-wide instability, predisposition to certain types of cancer including HNPCC, resistance to certain chemotherapeutic agents, and abnormalities in meiosis and sterility in mammalian systems. The Escherichia coli MMR pathway has been extensively studied and is well characterized. In E. coli, the mismatch-activated MutS-MutL-ATP complex licenses MutH to incise the nearest unmethylated GATC sequence. UvrD and an exonuclease generate a gap. This gap is filled by pol III and DNA ligase. The GATC sites are then methylated by Dam. Several human MMR proteins have been identified based on their homology to E. coli MMR proteins. These include human homologs of MutS and MutL. Although E. coli MutS and MutL proteins are homodimers, human MutS and MutL homologs are heterodimers. The role of hemimethylated dGATC sites as a signal for strand discrimination is not conserved from E. coli to human. Human MMR is presumed to be nick-directed in vivo, and is thought to discriminate daughter and template strands using a strand-specific nick.

Genes:
  mutS (BEN71_12715): DNA mismatch repair protein MutS [K03555]
  mutL (BEN71_11630): DNA mismatch repair endonuclease MutL [K03572]
  BEN71_03040: ATP-dependent helicase [K03657; EC 5.6.2.4]
  BEN71_12910: 3'-5' exonuclease [K10857; EC 3.1.11.-]
  recJ (BEN71_01430): single-stranded-DNA-specific exonuclease RecJ [K07462; EC 3.1.-.-]
  ssb (BEN71_01555): single-stranded DNA-binding protein [K03111]
  BEN71_12500: DNA polymerase III subunit alpha [K02337; EC 2.7.7.7]
  BEN71_00690: DNA polymerase III subunit beta [K02338; EC 2.7.7.7]
  BEN71_11865: DNA polymerase III subunit gamma/tau [K02343; EC 2.7.7.7]
  holA (BEN71_16160): DNA polymerase III subunit delta [K02340; EC 2.7.7.7]
  BEN71_11555: DNA polymerase III subunit delta' [K02341; EC 2.7.7.7]
  BEN71_06445: DNA polymerase III subunit epsilon [K14159; EC 3.1.26.4, 2.7.7.7]
  BEN71_01940: DNA polymerase III subunit chi [K02339; EC 2.7.7.7]
  ligA (BEN71_15525): NAD-dependent DNA ligase LigA [K01972; EC 6.5.1.2]
